Gut microbiome atlas model msp_0849: alpha-Linolenic acid metabolism
Organism: unclassified Alistipes (metagenomic species pangenome msp_0849)
6 reactions.
The model file names no subsystems; reactions are grouped by the subsystem or pathway that their identifiers have in BiGG, VMH, KEGG or MetaCyc, so a group may be only a fragment of its pathway.

1. rxn07679, EC 4.2.1.17, 4.2.1.74
   H2O + trans-2-Enoyl-OPC8-CoA -> 3-Hydroxy-OPC8-CoA  (cytosol)

2. rxn07680, EC 1.1.1.35, 1.1.1.211
   NADH + H+ + 3-Oxo-OPC8-CoA -> NAD + 3-Hydroxy-OPC8-CoA  (cytosol)

3. rxn07683, EC 4.2.1.17, 4.2.1.74
   H2O + trans-2-Enoyl-OPC6-CoA -> 3-Hydroxy-OPC6-CoA  (cytosol)

4. rxn07684, EC 1.1.1.35, 1.1.1.211
   NADH + H+ + 3-Oxo-OPC6-CoA -> NAD + 3-Hydroxy-OPC6-CoA  (cytosol)

5. rxn07687, EC 4.2.1.17, 4.2.1.74
   H2O + trans-2-Enoyl-OPC4-CoA -> 3-Hydroxy-OPC4-CoA  (cytosol)

6. rxn07688, EC 1.1.1.35, 1.1.1.211
   NADH + H+ + 3-Oxo-OPC4-CoA -> NAD + 3-Hydroxy-OPC4-CoA  (cytosol)